Receptor: ItgaPS5
Organism: Drosophila melanogaster
Protein name: Integrin alpha-PS5

Ligands in cell-cell communication lists:
BthD (Selenoprotein BthD): listed by FlyPhoneDB2; other; low rank; prediction
Drs (Drosomycin): listed by FlyPhoneDB2; other; low rank; prediction
Ilp2 (Insulin-like peptide 2): listed by FlyPhoneDB2; other; moderate rank; prediction
Ilp5 (Insulin-like peptide 5): listed by FlyPhoneDB2; other; moderate rank; prediction
Ilp7 (Insulin-like peptide 7): listed by FlyPhoneDB2; other; low rank; prediction
TotC (Protein Turandot C): listed by FlyPhoneDB2; other; low rank; prediction
antr: listed by FlyPhoneDB2; other; low rank; prediction